Target: Uxs1
Organism: Mus musculus (translated from human by orthology)
Evidence: text mining, prediction, high-throughput screens or automatic expansion of pathway diagrams; not curated as such by hand
Identifier: Q91XL3
Protein name: UDP-glucuronic acid decarboxylase 1

Text-mined or predicted regulation:
1. Transcription factors without a cited paper, each regulates transcription of Uxs1: Cebpa, Ctcf, E2f4, Egr1, Esr1, Ets1, Fos, Foxa1, Hnf4a, Mitf, Spi1, Tfap2c [PAZAR, DoRothEA confidence D]; Klf1, Runx3 [JASPAR, ReMap, DoRothEA confidence C]; Kmt2a, Maf, Mnt, Myb, Myod1, Nfkb2, Nr4a1, Rela, Relb, Stat5b, Tcf3, Tfap4 [ReMap, DoRothEA confidence D]; Nfkb1 [ARACNe-GTEx, ReMap, DoRothEA confidence C]